Terpenoid backbone biosynthesis in Aliivibrio sp.
Subsystem of Aliivibrio_sp__A16_bc60__testmultiplegenomes_RAST_fbamodel_SEED_model (TheMEMOLab/SalmonMicrobialGenomeAtlas_SMGA), a genome-scale metabolic model of Aliivibrio sp.. It holds 12 reactions and 10 genes.
The model file names no subsystems; reactions are grouped by the subsystem or pathway that their identifiers have in BiGG, VMH, KEGG or MetaCyc, so a group may be only a fragment of its pathway.

- NADP + 2-C-methyl-D-erythritol4-phosphate <=> NADPH + H+ + 1-deoxy-D-xylulose5-phosphate in the cytosol_0. 1-Deoxy-D-xylulose-5-phosphate isomeroreductase (EC 1.1.1.267), encoded by Aliivibrio_sp._A16_bc60__testmultiplegenomes.RAST.CDS.10.
- 2 NADPH + 2 H+ + HMG-CoA => 2 NADP + CoA + Mevalonic acid in the cytosol_0. Mevalonate NADP plus oxidoreductase CoA acylating (EC 1.1.1.34), encoded by Aliivibrio_sp._A16_bc60__testmultiplegenomes.RAST.CDS.3412.
- NADH + H+ + 1-Hydroxy-2-methyl-2-butenyl 4-diphosphate => H2O + NAD + DMAPP in the cytosol_0. 1-hydroxy-2-methyl-2-(E)-butenyl 4-diphosphate reductase (dmpp) (EC 1.17.1.2), encoded by Aliivibrio_sp._A16_bc60__testmultiplegenomes.RAST.CDS.1077.
- Isopentenyldiphosphate <=> DMAPP in the cytosol_0. Isopentenyl-diphosphate delta3-delta2-isomerase (EC 5.3.3.2), encoded by Aliivibrio_sp._A16_bc60__testmultiplegenomes.RAST.CDS.204 or Aliivibrio_sp._A16_bc60__testmultiplegenomes.RAST.CDS.3647.
- Isopentenyldiphosphate + DMAPP => PPi + H+ + Geranyldiphosphate in the cytosol_0. Dimethylallyl-diphosphate:isopentenyl-diphosphate (EC 2.5.1.1), encoded by Aliivibrio_sp._A16_bc60__testmultiplegenomes.RAST.CDS.1331.
- Isopentenyldiphosphate + Geranyldiphosphate => PPi + H+ + Farnesyldiphosphate in the cytosol_0. Geranyl-diphosphate:isopentenyl-diphosphate geranyltrans-transferase (EC 2.5.1.10), encoded by Aliivibrio_sp._A16_bc60__testmultiplegenomes.RAST.CDS.1331.
- 5 Isopentenyldiphosphate + Farnesyldiphosphate => 5 PPi + 5 H+ + Farnesylfarnesylgeraniol in the cytosol_0. 2E 6E farnesyl diphosphate isopentenyl diphosphate farnesyltranstransferase adding 5 isopentenyl units (EC 2.5.1.90), encoded by Aliivibrio_sp._A16_bc60__testmultiplegenomes.RAST.CDS.878.
- CTP + 2-C-methyl-D-erythritol4-phosphate => PPi + 4--cytidine5-diphospho-2-C-methyl-D-erythritol in the cytosol_0. CTP: 2-C-Methyl-D-erythritol 4-phosphate cytidylyltransferase (EC 2.7.7.60), encoded by Aliivibrio_sp._A16_bc60__testmultiplegenomes.RAST.CDS.93.
- ATP + 4--cytidine5-diphospho-2-C-methyl-D-erythritol => ADP + H+ + 2-phospho-4--cytidine5-diphospho-2-C-methyl-D-erythritol in the cytosol_0. ATP 4 Cytidine 5 diphospho 2 C methyl D erythritol 2 phosphotransferase (EC 2.7.1.148), encoded by Aliivibrio_sp._A16_bc60__testmultiplegenomes.RAST.CDS.1386.
- 2-phospho-4--cytidine5-diphospho-2-C-methyl-D-erythritol <=> CMP + 2-C-methyl-D-erythritol2-4-cyclodiphosphate in the cytosol_0. 2 Phospho 4 cytidine 5 diphospho 2 C methyl D erythritol CMP lyase cyclizing (EC 4.6.1.12), encoded by Aliivibrio_sp._A16_bc60__testmultiplegenomes.RAST.CDS.92.
- NADPH + H+ + 1-Hydroxy-2-methyl-2-butenyl 4-diphosphate => H2O + NADP + Isopentenyldiphosphate in the cytosol_0. isopentenyl-diphosphate:NAD(P)+ oxidoreductase (EC 1.17.1.2), encoded by Aliivibrio_sp._A16_bc60__testmultiplegenomes.RAST.CDS.1077.
- 7 Isopentenyldiphosphate + trans,trans,cis-Geranylgeranyl diphosphate => Bactoprenyl diphosphate + 7 PPi + 7 H+ in the cytosol_0. 2E 6E farnesyl diphosphate isopentenyl diphosphate cistransferase adding 8 isopentenyl units (EC 2.5.1.31), encoded by unknown gene.

Genes: Aliivibrio_sp._A16_bc60__testmultiplegenomes.RAST.CDS.10, Aliivibrio_sp._A16_bc60__testmultiplegenomes.RAST.CDS.204, Aliivibrio_sp._A16_bc60__testmultiplegenomes.RAST.CDS.3647, Aliivibrio_sp._A16_bc60__testmultiplegenomes.RAST.CDS.3412, Aliivibrio_sp._A16_bc60__testmultiplegenomes.RAST.CDS.92, Aliivibrio_sp._A16_bc60__testmultiplegenomes.RAST.CDS.1386, Aliivibrio_sp._A16_bc60__testmultiplegenomes.RAST.CDS.1077, Aliivibrio_sp._A16_bc60__testmultiplegenomes.RAST.CDS.93, Aliivibrio_sp._A16_bc60__testmultiplegenomes.RAST.CDS.1331, Aliivibrio_sp._A16_bc60__testmultiplegenomes.RAST.CDS.878